Mitochondrial Encephalopathy
Mus musculus, Rat Genome Database disease ontology annotations

Identifier: DOID:9007385
Parent terms: is a mitochondrial encephalomyopathy
Evidence codes: ISO sequence orthology

Genes annotated directly (10):
- Echs1 (enoyl Coenzyme A hydratase, short chain, 1, mitochondrial): ISO from ClinVar PMID:25741868
- Foxred1 (FAD-dependent oxidoreductase domain containing 1): ISO from ClinVar PMID:25741868
- mt-Nd3 (NADH dehydrogenase 3, mitochondrial): ISO PMID:14705112
- mt-Tf (tRNA phenylalanine, mitochondrial): ISO from ClinVar PMID:14597761
- mt-Ti (tRNA isoleucine, mitochondrial): ISO from ClinVar PMID:21533077
- mt-Tl1 (tRNA leucine 1, mitochondrial): ISO from ClinVar PMID:10799437
- mt-Tw (tRNA tryptophan, mitochondrial): ISO from ClinVar
- Ndufs1 (NADH:ubiquinone oxidoreductase core subunit S1): ISO from ClinVar PMID:22499341
- Th (tyrosine hydroxylase): ISO from ClinVar PMID:25741868
- Timm50 (translocase of inner mitochondrial membrane 50): ISO from ClinVar PMID:25741868
